Organism: Catharanthus roseus
Source: CroseusCyc enzyme list, placed on PMN pathways by enzyme name (computationally predicted pathway/genome database)

Reaction steps:
1. (S)-(+)-allantoin [out] + H+ [out] => (S)-(+)-allantoin [in] + H+ [in] (location: inner membrane (sensu Gram-negative Bacteria))
   no enzyme is linked to this step in the database
2. (S)-(+)-allantoin + H2O => H+ + allantoate (EC 3.5.2.5)
   enzyme: allantoinase, encoded by CRO_103367
3. 2 H+ + allantoate + H2O => (S)-ureidoglycine + ammonium + CO2 (EC 3.5.3.9)
   enzyme: allantoate amidohydrolase, encoded by CRO_103867, CRO_126688
4. (S)-ureidoglycine + H2O => (S)-ureidoglycolate + ammonium (EC 3.5.3.26)
   enzyme: (S)-ureidoglycine aminohydrolase, encoded by CRO_131827
5. 2 H+ + H2O + (S)-ureidoglycolate => 2 ammonium + CO2 + glyoxylate (EC 3.5.1.116)
   enzyme: ureidoglycolate amidohydrolase, encoded by CRO_139402

Genes (5): CRO_103367, CRO_103867, CRO_126688, CRO_131827, CRO_139402

This is the pathway allantoin degradation to glyoxylate II

Identifier: PWY-5692
Pathway class: Allantoin Degradation
Sub-pathways: allantoin degradation to ureidoglycolate II (ammonia producing)
Evidence in the reference record: experimental
References: PMID 10860551

Summary (from the reference record of this pathway):
As part of the allantoin degradation pathway, allantoate can be converted to S-ureidoglycolate in two routes. In one route (EC 3.5.3.4) the nitrogen is liberated as urea and in the other (EC 3.5.3.9) it is liberated as ammonia (the later route is performed in two steps, via the intermediate a (-)-ureidoglycine). In addition, there are two possible routes from S-ureidoglycolate to glyoxylate: In one route (EC 4.3.2.3) nitrogen is liberated as urea, and the other (EC 3.5.3.19) it is liberated as ammonia. There has been an ongoing debate which of these routes is used by the soy bean plant Glycine max. Early reports found that different cultivars were utilizing different routes [PMID 16664492, 16664133, 16665292, 16666035, 10944160]. Specifically, [PMID 16666035] reported that this plant is the first organism in which the whole pathway proceeds without production of urea, and this pathway is described here. It should be noted that a later study questioned this statement, suggesting that the previous investigations may have been misled by side effects of the enzyme inhibitor used. That study proposed that both cultivars are utilizing the same degradation pathway, in which the route from allantoate to S-ureidoglycolate involves the production of ammonia, while the conversion of S-ureidoglycolate to glyoxylate was carried out by EC 4.3.2.3, resulting in production of urea [PMID 15020640] (see allantoin degradation to glyoxylate III).
